Selective expression of chemokine receptors during T-cell polarization
Rattus norvegicus pathway, WikiPathways WP4494
This pathway was inferred from Homo sapiens pathway WP4494.gpml (WP4494_r129228) with a 97.0% conversion rate.
Classified as: T-helper 1 cell; T cell; chemokine mediated signaling pathway; dendritic cell; T-helper 2 cell; macrophage

Selective expression of chemokine receptors during T-cell polarization.
Pathway based on Biocarta pathway (M4047).
https://cgap.nci.nih.gov/Pathways/BioCarta/h_nktPathway

The polarization of T cells into Th1 and Th2 cells is associated with their expression of subsets of chemokine receptors. While not being exposed to antigens, naïve T cells express CXCR4 and CCR7 receptors. TGF-beta van induce semi-naive T cells, that express a subset of CCR4 and CCR7 receptors. Th1 express CXCR3, CCR1, CCR2 and CCR5 receptors, while Th2 express CCR2, CCR3 and CCR5. However these subsets are not absolute as there is overlap between the expression of receptor subsets and thus between Th1 and Th2 cells.

Steps of the pathway (the order is not curated; it follows the arrows of the diagram):
1. cell leads to Il12b:Il12a complex
2. Il12b:Il12a complex leads to cell
3. cell leads to cell
4. cell leads to Il2
5. cell leads to Il4
6. cell leads to Ifng
7. Ifng leads to cell
8. cell leads to Ccl4

Also drawn, without a connecting line: Il12a:Il12b complex; Tgfb1:Tgfb2:Tgfb3 complex; Il12rb1:Il12rb2 complex; Ifngr1:Ifngr2 complex; Cd40lg; Cd28; Il18r1; Cxcr4; Ccr1l1; Ccr7; Ccr2; CD4; Ccr5; Cxcr3; Ifng; Ccr3; Ccr4; Il4; Il4r; Ccl3; Csf2; Il5

Gene products (29): Ccl3, Ccr7, Cxcr4, Il12a, Il12b, Il4, Il5, Tgfb1, Tgfb2, Tgfb3, Cd4, Il2, Csf2, Ifng, Ccl4, Cd28, Cd40lg, Il12rb1, Il12rb2, Il18r1, Il4r, Ifngr1, Ifngr2, Ccr3, Ccr4, Cxcr3, Ccr2, Ccr1l1, Ccr5

Diagram labels: Macrophage; Dendritic cell; Th1 cell; Th0 cell; Tsn cell; Resevoir of semi naive T cells (Tsn); NK1+ CD4+/CD4-8- TcrAB+; Th2 cell
References:
- de Jong EC et al. (2005) Dendritic cell-mediated T cell polarization. Springer Semin Immunopathol. PMID 15609003